Organism: Arabidopsis thaliana
Source: MapMan bin assignment (MapMan store resource 532)

Subgroup 1 (3):
AT4G04260 EBS SHL1

Subgroup 2 (7):
AL1, AL2, AL3, AL4, AL5, AL6, AL7

Regulatory protein (3):
HSI2, HSL1, VAL3

Regulatory protein (1):
EMF1

Regulatory protein (2):
- VRN1 (AP2/B3-like transcriptional factor family protein)
- RTV1 (uncharacterized protein)

MapMan bin: Chromatin organisation > post-translational histone modification > PRC1 bifunctional histone ubiquitination and methylation reader complex > associated factors
Identifier: 12.3.4.2
Parent bin: Chromatin organisation > post-translational histone modification > PRC1 bifunctional histone ubiquitination and methylation reader complex
Child terms with annotated genes: Chromatin organisation > post-translational histone modification > PRC1 bifunctional histone ubiquitination and methylation reader complex > associated factors > methylation reader (SHL/EBS) (3); Chromatin organisation > post-translational histone modification > PRC1 bifunctional histone ubiquitination and methylation reader complex > associated factors > methylation reader (Alfin) (7); Chromatin organisation > post-translational histone modification > PRC1 bifunctional histone ubiquitination and methylation reader complex > associated factors > regulatory protein (VAL) (3); Chromatin organisation > post-translational histone modification > PRC1 bifunctional histone ubiquitination and methylation reader complex > associated factors > regulatory protein (EMF1) (1); Chromatin organisation > post-translational histone modification > PRC1 bifunctional histone ubiquitination and methylation reader complex > associated factors > regulatory protein (VRN1) (2)
